Riboflavin biosynthesis in Streptomyces benahoarensis

Class: Cofactor biosynthesis. Proteins placed by automatic annotation (unreviewed entries).

Sub-pathway: 2-hydroxy-3-oxobutyl phosphate from D-ribulose 5-phosphate
Step 1 of 1: 3,4-dihydroxy-2-butanone-4-phosphate synthase (EC 4.1.99.12); GTP cyclohydrolase II (EC 3.5.4.25). Genes: ribBA (FNZ23_20975, A0A553Z238)
  D-ribulose 5-phosphate = (2S)-2-hydroxy-3-oxobutyl phosphate + formate + H(+) [RHEA:18457]
  GTP + 4 H2O = 2,5-diamino-6-hydroxy-4-(5-phosphoribosylamino)-pyrimidine + formate + 2 phosphate + 3 H(+) [RHEA:23704]

Sub-pathway: 5-amino-6-(D-ribitylamino)uracil from GTP
Step 1 of 4: GTP cyclohydrolase II (EC 3.5.4.25). Genes: ribA (FNZ23_18970, A0A553Z6E2)
  GTP + 4 H2O = 2,5-diamino-6-hydroxy-4-(5-phosphoribosylamino)-pyrimidine + formate + 2 phosphate + 3 H(+) [RHEA:23704]
Step 2 of 4: diaminohydroxyphosphoribosylaminopyrimidine deaminase (EC 3.5.4.26); 5-amino-6-(5-phosphoribosylamino)uracil reductase (EC 1.1.1.193). Genes: ribD (FNZ23_20990, A0A553Z291)
  2,5-diamino-6-hydroxy-4-(5-phosphoribosylamino)-pyrimidine + H2O + H(+) = 5-amino-6-(5-phospho-D-ribosylamino)uracil + NH4(+) [RHEA:21868]
  5-amino-6-(5-phospho-D-ribitylamino)uracil + NADP(+) = 5-amino-6-(5-phospho-D-ribosylamino)uracil + NADPH + H(+) [RHEA:17845]

Sub-pathway: riboflavin from 2-hydroxy-3-oxobutyl phosphate and 5-amino-6-(D-ribitylamino)uracil
Step 1 of 2: 6,7-dimethyl-8-ribityllumazine synthase (EC 2.5.1.78). Genes: ribH (FNZ23_20970, A0A553Z285)
  (2S)-2-hydroxy-3-oxobutyl phosphate + 5-amino-6-(D-ribitylamino)uracil = 6,7-dimethyl-8-(1-D-ribityl)lumazine + phosphate + 2 H2O + H(+) [RHEA:26152]

Not placed at a step:
Other members. Genes: FNZ23_03280 (A0A553ZQ83)
